8030 (GEMsforTrophicLevels): Phosphatidylinositol phosphate metabolism
Organism: Salmo salar
18 reactions and 43 genes.

- mem2emgacpail heparan sulfate + PE-LD pool => 1,2-diacylglycerol-LD-PE pool + Mannosyl-3-(Phosphoethanolaminyl-Mannosyl)-Glucosaminyl-Acylphosphatidylinositol (M4A)) in the endoplasmic reticulum. M4B Phosphoethanolaminyl Transferase, Endoplasmic Reticulum, encoded by (LOC100196055 or LOC106589229) and (LOC106604548 or ENSSSAG00000015779). PMID 15208306, 15632136.
- glycophosphatidylinositol-(GPI)-anchored-protein-precursor + Mannosyl-3-(Phosphoethanolaminyl-Mannosyl)-Glucosaminyl-Acylphosphatidylinositol (M4A)) => gpi_sig + Mannosyl-3-(Phosphoethanolaminyl-Mannosyl)-Glucosaminyl-Acylphosphatidylinositol-Protein (M4A) in the endoplasmic reticulum. M4A Transamidase, Endoplasmic Reticulum (EC 1.4.3.14), encoded by (ENSSSAG00000039905 or ENSSSAG00000072592) and LOC100380631 and gpaa1. PMID 10727241, 11483512, 12802054, 15208306, 9356492, 9468317.
- H2O + phosphatidylinositol-4,5-bisphosphate <=> 1-phosphatidyl-1D-myo-inositol-5-phosphate + Pi in the nucleus. Phosphatidylinositol-3,4-Bisphosphate 4-Phosphatase (EC 3.1.3.66), no gene assigned. PMID 11756679, 7556092, 7567999, 9295334, 9356448.
- 1-phosphatidyl-1D-myo-inositol-5-phosphate + H2O => PI pool + Pi in the nucleus. Phosphatidylinositol-3,4,5-Trisphosphate 3-Phosphatase (EC 3.1.3.67), no gene assigned. PMID 7556092, 9367831.
- 1-phosphatidyl-1D-myo-inositol-5-phosphate + ATP => ADP + H+ + phosphatidylinositol-3,5-bisphosphate in the nucleus. Phosphatidylinositol 3-Kinase (EC 2.7.1.137), encoded by ((LOC106584631 or LOC106561080) and (LOC106565096 or LOC106583503)) or ENSSSAG00000054389. PMID 10358929, 11493657, 9043658, 9211928.
- 1-phosphatidyl-1D-myo-inositol-5-phosphate + ATP => ADP + H+ + phosphatidylinositol-4,5-bisphosphate in the Golgi apparatus. 1-Phosphatidylinositol 4-Kinase (EC 2.7.1.67), encoded by LOC106599237 or ENSSSAG00000040161 or ENSSSAG00000047238 or ENSSSAG00000062209 or LOC106588340. PMID 10358929, 11493657, 7961848, 9211928.
- 1-phosphatidyl-1D-myo-inositol-5-phosphate + ATP => ADP + H+ + phosphatidylinositol-4,5-bisphosphate in the endoplasmic reticulum. Phosphatidylinositol 3-Kinase (EC 2.7.1.137), encoded by LOC106599237 or ENSSSAG00000040161 or ENSSSAG00000047238 or ENSSSAG00000062209 or LOC106588340. PMID 10358929, 11493657, 9043658, 9211928.
- ATP + 1-phosphatidyl-1D-myo-inositol-3-phosphate => ADP + H+ + phosphatidylinositol-3,5-bisphosphate in the Golgi apparatus. 1-Phosphatidylinositol-4-Phosphate 5-Kinase (EC 2.7.1.68), encoded by ENSSSAG00000037850 or LOC106600149 or LOC106575371 or LOC106569459 or LOC106588159 or pip5k1ca or LOC106573576 or LOC106585038 or pip5k1ba or LOC106580411 or ENSSSAG00000081538. PMID 10231032, 10358929, 11493657, 9211928.
- ATP + phosphatidylinositol-3,5-bisphosphate => ADP + H+ + phosphatidylinositol-3,4,5-trisphosphate in the Golgi apparatus. 1-Phosphatidylinositol-4-Phosphate 5-Kinase (EC 2.7.1.68), encoded by ENSSSAG00000037850 or LOC106600149 or LOC106575371 or LOC106569459 or LOC106588159 or pip5k1ca or LOC106573576 or LOC106585038 or pip5k1ba or LOC106580411 or ENSSSAG00000081538. PMID 10231032, 10358929, 11493657, 9211928.
- 1-phosphatidyl-1D-myo-inositol-3-phosphate + ATP => ADP + H+ + phosphatidylinositol-3,5-bisphosphate in the nucleus. 1-Phosphatidylinositol-4-Phosphate 5-Kinase (EC 2.7.1.68), no gene assigned. PMID 10231032, 10358929, 11493657, 9211928.
- 1-phosphatidyl-1D-myo-inositol-3-phosphate + ATP => ADP + H+ + phosphatidylinositol-3,5-bisphosphate in the endoplasmic reticulum. 1-Phosphatidylinositol-4-Phosphate 5-Kinase (EC 2.7.1.68), encoded by LOC106564947 or pi42b or LOC106572589 or LOC106565451 or ENSSSAG00000070605 or LOC106567076 or LOC106590533. PMID 10231032, 10358929, 11493657, 9211928.
- ATP + phosphatidylinositol-3,5-bisphosphate => ADP + H+ + phosphatidylinositol-3,4,5-trisphosphate in the endoplasmic reticulum. 1-Phosphatidylinositol-4-Phosphate 5-Kinase (EC 2.7.1.68), encoded by LOC106564947 or pi42b or LOC106572589 or LOC106565451 or ENSSSAG00000070605 or LOC106567076 or LOC106590533. PMID 10231032, 10358929, 11493657, 9211928.
- H2O + phosphatidylinositol-3,4,5-trisphosphate <=> phosphatidylinositol-3,5-bisphosphate + Pi in the endoplasmic reticulum. Phosphatidylinositol-3,4,5-Trisphosphate 3-Phosphatase (EC 3.1.3.67), encoded by tpte. PMID 7556092.
- H2O + PI pool => H+ + inositol + phosphatidate-LD-PI pool in the cytosol. Phospholipase D (EC 3.1.4.4), encoded by LOC106603602 or LOC106567877. PMID 3135804.
- H2O + PI pool => H+ + inositol + phosphatidate-LD-PI pool in the Golgi apparatus. Phospholipase D (EC 3.1.4.4), encoded by LOC106574566 or ENSSSAG00000075356 or LOC106575434. PMID 3135804.
- H2O + PI pool => H+ + inositol + phosphatidate-LD-PI pool in the endoplasmic reticulum. Phospholipase D (EC 3.1.4.4), encoded by LOC106574566 or ENSSSAG00000075356 or LOC106575434. PMID 3135804.
- H2O + phosphatidylinositol-4,5-bisphosphate <=> Pi + 1-phosphatidyl-1D-myo-inositol-5-phosphate in the mitochondria. Phosphatidylinositol-3,4-Bisphosphate 4-Phosphatase (EC 3.1.3.66), encoded by oxsm. PMID 11756679, 7556092, 7567999, 9295334, 9356448.
- ATP + 1-phosphatidyl-1D-myo-inositol-5-phosphate => ADP + H+ + phosphatidylinositol-4,5-bisphosphate in the mitochondria. 1-Phosphatidylinositol 4-Kinase (EC 2.7.1.67), encoded by LOC106599237 or ENSSSAG00000040161 or ENSSSAG00000047238 or ENSSSAG00000062209 or LOC106588340. PMID 10358929, 11493657, 7961848, 9211928.

Genes: ENSSSAG00000039905, ENSSSAG00000072592, LOC100380631, gpaa1, LOC100196055, LOC106589229, LOC106604548, ENSSSAG00000015779, oxsm, ENSSSAG00000037850, LOC106600149, LOC106575371, LOC106569459, LOC106588159, pip5k1ca, LOC106573576, LOC106585038, pip5k1ba, LOC106580411, ENSSSAG00000081538, LOC106564947, pi42b, LOC106572589, LOC106565451, ENSSSAG00000070605, LOC106567076, LOC106590533, LOC106599237, ENSSSAG00000040161, ENSSSAG00000047238, ENSSSAG00000062209, LOC106588340, LOC106584631, LOC106561080, LOC106565096, LOC106583503, ENSSSAG00000054389, tpte, LOC106603602, LOC106567877, LOC106574566, ENSSSAG00000075356, LOC106575434